Organism: Rattus norvegicus (translated from human by orthology)
Evidence: text mining, prediction, high-throughput screens or automatic expansion of pathway diagrams; not curated as such by hand

Text-mined or predicted regulation:
1. Transcription factors without a cited paper, each regulates transcription of [this gene product]: A0A8I5ZMQ8, Fos, Gata3 [PAZAR, DoRothEA confidence D]

Target: Klhl41
Identifier: Q9ER30
Protein name: Kelch-like protein 41